23S rRNA modification in Marivivens LCG002

Genome GCF_030264275.1 (Alphaproteobacteria); 8 of 12 orthologous groups present.

- RlmE, 23S rRNA U2552 (ribose-2'-O)-methylase RlmE/FtsJ (COG0293; EC 2.1.1.166): QQG91_RS06130 (WP_285772087.1, 261 aa)
  uridine(2552) in 23S rRNA + S-adenosyl-L-methionine = 2'-O-methyluridine(2552) in 23S rRNA + S-adenosyl-L-homocysteine + H(+)
- RlmH, 23S rRNA pseudoU1915 N3-methylase RlmH (COG1576; EC 2.1.1.177): QQG91_RS00480 (WP_285771024.1, 156 aa)
  pseudouridine(1915) in 23S rRNA + S-adenosyl-L-methionine = N(3)-methylpseudouridine(1915) in 23S rRNA + S-adenosyl-L-homocysteine + H(+)
- RlmJ, 23S rRNA A2030 N6-methylase RlmJ (COG2961; EC 2.1.1.266): QQG91_RS09645 (WP_285770017.1, 260 aa)
  adenosine(2030) in 23S rRNA + S-adenosyl-L-methionine = N(6)-methyladenosine(2030) in 23S rRNA + S-adenosyl-L-homocysteine + H(+)
- RlmK, 23S rRNA G2069 N7-methylase RlmK or C1962 C5-methylase RlmI (COG1092; EC 2.1.1.264): QQG91_RS07275 (WP_285769562.1, 398 aa)
  guanosine(2069) in 23S rRNA + S-adenosyl-L-methionine = N(2)-methylguanosine(2069) in 23S rRNA + S-adenosyl-L-homocysteine + H(+)
- RlmL, 23S rRNA G2445 N2-methylase RlmL (COG0116; EC 2.1.1.173): QQG91_RS14395 (WP_285770910.1, 369 aa)
  guanosine(2445) in 23S rRNA + S-adenosyl-L-methionine = N(2)-methylguanosine(2445) in 23S rRNA + S-adenosyl-L-homocysteine + H(+)
- RlmN, 23S rRNA A2503 and tRNA A37 adenine C2-methylase RlmN (COG0820; EC 2.1.1.192): QQG91_RS00220 (WP_285770975.1, 393 aa)
  (1) adenosine(2503) in 23S rRNA + 2 reduced [2Fe-2S]-[ferredoxin] + 2 S-adenosyl-L-methionine = 2-methyladenosine(2503) in 23S rRNA + 5'-deoxyadenosine + L-methionine + 2 oxidized [2Fe-2S]-[ferredoxin] + S-adenosyl-L-homocysteine. (2) adenosine(37) in tRNA + 2 reduced [2Fe-2S]-[ferredoxin] + 2 S-adenosyl-L-methionine = 2-methyladenosine(37) in tRNA + 5'-deoxyadenosine + L-methionine + 2 oxidized [2Fe-2S]-[ferredoxin] + S-adenosyl-L-homocysteine
- RlhA, 23S rRNA C2501 and tRNA U34 5'-hydroxylation protein RlhA/YrrN/YrrO (COG0826): QQG91_RS15425 (WP_285772441.1, 553 aa)
- RluA, 23S rRNA- or tRNA-specific pseudouridine synthase RluA (COG0564; EC 5.4.99.28;EC 5.4.99.29): QQG91_RS01315 (WP_285771183.1, 350 aa), QQG91_RS03900 (WP_285771673.1, 345 aa), QQG91_RS13360 (WP_285770710.1, 215 aa)
  uridine(32) in tRNA = pseudouridine(32) in tRNA; uridine(746) in 23S rRNA = pseudouridine(746) in 23S rRNA
Not found in this genome: RlmF (COG3129), RlmM (COG2933), MrnC (COG1939), YhaM (COG3481)
